L-histidine degradation into L-glutamate in Robertmurraya kyonggiensis

Class: Amino-acid degradation. Proteins placed by automatic annotation (unreviewed entries).

Sub-pathway: N-formimidoyl-L-glutamate from L-histidine
Step 1 of 3: histidine ammonia-lyase (EC 4.3.1.3). Genes: hutH (FA727_08290, A0A4U1DDM7)
  L-histidine = trans-urocanate + NH4(+) [RHEA:21232]
Step 2 of 3: urocanate hydratase (EC 4.2.1.49). Genes: hutU (FA727_08285, A0A4U1DAC5)
  4-imidazolone-5-propanoate = trans-urocanate + H2O [RHEA:13101]
Step 3 of 3: imidazolonepropionase (EC 3.5.2.7). Genes: hutI (FA727_08280, A0A4U1DAN2)
  4-imidazolone-5-propanoate + H2O = N-formimidoyl-L-glutamate [RHEA:23660]
